A KEGG organism pathway
Organism: Paracoccus mutanolyticus (Prokaryotes > Bacteria > Alphaproteobacteria > Paracoccus)
Derived from the reference map by orthology, which does not show that the pathway is active here.
Only part of this genome's gene assignments is listed here.

[Reactions]
  L-Tyrosine <=> 3-(4-Hydroxyphenyl)pyruvate. L-Tyrosine + 2-Oxoglutarate <=> 3-(4-Hydroxyphenyl)pyruvate + L-Glutamate (R00734, EC 2.6.1.1, 2.6.1.9). Catalysed by aspartate aminotransferase: DPM13_18890; aspartate aminotransferase: DPM13_10935; histidinol-phosphate aminotransferase: DPM13_16605.
  3-Fumarylpyruvate => Pyruvate + Fumarate. 3-Fumarylpyruvate + H2O <=> Fumarate + Pyruvate (R01085, EC 3.7.1.20). Catalysed by fumarylpyruvate hydrolase: DPM13_06575.
  2,4-Dihydroxyhept-2-enedioate => Succinate semialdehyde. Succinate semialdehyde + Pyruvate <=> 2,4-Dihydroxyhept-2-enedioate (R01647, EC 4.1.2.52). Catalysed by 4-hydroxy-2-oxoheptanedioate aldolase: DPM13_18630.
  Succinate semialdehyde => Succinate. Succinate semialdehyde + NAD+ + H2O <=> Succinate + NADH + H+ (R00713, EC 1.2.1.16). Catalysed by succinate-semialdehyde dehydrogenase / glutarate-semialdehyde dehydrogenase: DPM13_10885.
  Succinate semialdehyde => Succinate. Succinate semialdehyde + NADP+ + H2O <=> Succinate + NADPH + H+ (R00714, EC 1.2.1.16, 1.2.1.79). Catalysed by succinate-semialdehyde dehydrogenase / glutarate-semialdehyde dehydrogenase: DPM13_10885.

The pathway described above: Tyrosine metabolism - Paracoccus mutanolyticus
KEGG pathway pmut00350
Class: Metabolism > Amino acid metabolism
